Transport, Outer Membrane Porin in Azorhizobium doebereinerae UFLA1 100
Subsystem of EMBL GEMs Azorhizobium doebereinerae UFLA1 100, a genome-scale metabolic model of Azorhizobium doebereinerae UFLA1 100. It holds 83 reactions and 3 genes.
The model file names no subsystems; reactions are grouped by the subsystem or pathway that their identifiers have in BiGG, VMH, KEGG or MetaCyc, so a group may be only a fragment of its pathway.

1. LalaDgluMdap (tripeptide) transport via diffusion (extracellular to periplasm)
   L-alanine-D-glutamate-meso-2,6-diaminoheptanedioate [extracellular space] <-> L-alanine-D-glutamate-meso-2,6-diaminoheptanedioate [periplasm]

2. Acetate transport via diffusion (extracellular to periplasm)
   Acetate [extracellular space] <-> Acetate [periplasm]
   Genes: WP_029004216.1

3. Adenine transport via diffusion (extracellular to periplasm)
   Adenine [extracellular space] <-> Adenine [periplasm]

4. Alpha-ketoglutarate transport via diffusion (extracellular to periplasm)
   2-Oxoglutarate [extracellular space] <-> 2-Oxoglutarate [periplasm]

5. L-asparagine transport via diffusion (extracellular to periplasm)
   L-Asparagine [extracellular space] <-> L-Asparagine [periplasm]

6. L-aspartate transport via diffusion (extracellular to periplasm)
   L-Aspartate [extracellular space] <-> L-Aspartate [periplasm]

7. Butanesulfonate transport via diffusion (extracellular to periplasm)
   Butanesulfonate [extracellular space] <-> Butanesulfonate [periplasm]
   Genes: WP_029004216.1

8. Butyrate transport via diffusion (extracellular to periplasm)
   Butyrate (n-C4:0) [extracellular space] <-> Butyrate (n-C4:0) [periplasm]
   Genes: WP_029004216.1

9. Calcium (Ca+2) transport via diffusion (extracellular to periplasm), EC 3.6.3.8
   Calcium [extracellular space] <-> Calcium [periplasm]
   Genes: WP_029004216.1

10. Cadmium (Cd+2) transport via diffusion (extracellular to periplasm)
   Cadmium [extracellular space] <-> Cadmium [periplasm]
   Genes: WP_029004216.1

11. L-Cysteinylglycine transport via diffusion (extracellular to periplasm)
   Cys-Gly [extracellular space] <-> Cys-Gly [periplasm]

12. Citrate transport via diffusion (extracellular to periplasm)
   Citrate [extracellular space] <-> Citrate [periplasm]

13. Chloride (Cl-1) transport via diffusion (extracellular to periplasm)
   Chloride [extracellular space] <-> Chloride [periplasm]
   Genes: WP_029004216.1

14. CO2 transport via diffusion (extracellular to periplasm)
   CO2 [extracellular space] <-> CO2 [periplasm]
   Genes: WP_029004216.1

15. Cobalt (Co+2) transport via diffusion (extracellular to periplasm)
   Co2+ [extracellular space] <-> Co2+ [periplasm]
   Genes: WP_029004216.1

16. Copper (Cu+2) transport via diffusion (extracellular to periplasm)
   Cu2+ [extracellular space] <-> Cu2+ [periplasm]
   Genes: WP_029004216.1

17. Copper (Cu+1) transport via diffusion (extracellular to periplasm)
   Cu+ [extracellular space] <-> Cu+ [periplasm]
   Genes: WP_029004216.1

18. D-Alanine transport via diffusion (extracellular to periplasm)
   D-Alanine [extracellular space] <-> D-Alanine [periplasm]

19. Decanoate transport via diffusion (extracellular to periplasm)
   Decanoate (n-C10:0) [extracellular space] <-> Decanoate (n-C10:0) [periplasm]

20. D-lactate transport via diffusion (extracellular to periplasm)
   D-Lactate [extracellular space] <-> D-Lactate [periplasm]

21. Ethanesulfonate transport via diffusion (extracellular to periplasm)
   Ethanesulfonate [extracellular space] <-> Ethanesulfonate [periplasm]
   Genes: WP_029004216.1

22. Ethanol transport via diffusion (extracellular to periplasm)
   Ethanol [extracellular space] <-> Ethanol [periplasm]
   Genes: WP_029004216.1

23. Iron (II) transport via diffusion (extracellular to periplasm)
   Fe2+ [extracellular space] <-> Fe2+ [periplasm]
   Genes: WP_029004216.1

24. Iron (III) transport via diffusion (extracellular to periplasm)
   Fe3+ [extracellular space] <-> Fe3+ [periplasm]
   Genes: WP_029004216.1

25. Formamide transport via diffusion extracellular to periplasm
   Formamide [extracellular space] <-> Formamide [periplasm]

26. Formate transport via diffusion (extracellular to periplasm)
   Formate [extracellular space] <-> Formate [periplasm]
   Genes: WP_029004216.1

27. Fumarate transport via diffusion (extracellular to periplasm)
   Fumarate [extracellular space] <-> Fumarate [periplasm]

28. Glycero-3-phosphocholine transport via diffusion (extracellular to periplasm)
   Sn-Glycero-3-phosphocholine [extracellular space] <-> Sn-Glycero-3-phosphocholine [periplasm]

29. D-galactarte transport via diffusion (extracellular to periplasm)
   D-Galactarate [extracellular space] <-> D-Galactarate [periplasm]

30. D-glucarate transport via diffusion (extracellular to periplasm)
   D-Glucarate [extracellular space] <-> D-Glucarate [periplasm]

31. Glucose transport via diffusion (extracellular to periplasm)
   D-Glucose [extracellular space] <-> D-Glucose [periplasm]

32. D-glucuronat transport via diffusion (extracellular to periplasm)
   D-Glucuronate [extracellular space] <-> D-Glucuronate [periplasm]
   Genes: WP_029004216.1

33. L-glutamine transport via diffusion (extracellular to periplasm)
   L-Glutamine [extracellular space] <-> L-Glutamine [periplasm]

34. Glycine betaine transport via diffusion (extracellular to periplasm)
   Glycine betaine [extracellular space] <-> Glycine betaine [periplasm]

35. Glycerol-2-phosphate transport via diffusion (extracellular to periplasm)
   Glycerol 2-phosphate [extracellular space] <-> Glycerol 2-phosphate [periplasm]

36. D-glycerate transport via diffusion (extracellular to periplasm)
   (R)-Glycerate [extracellular space] <-> (R)-Glycerate [periplasm]

37. Glycerol transport via diffusion (extracellular to periplasm)
   Glycerol [extracellular space] <-> Glycerol [periplasm]
   Genes: WP_029004216.1

38. Glycine transport via diffusion (extracellular to periplasm)
   Glycine [extracellular space] <-> Glycine [periplasm]

39. H2O transport via diffusion (extracellular to periplasm)
   H2O [extracellular space] <-> H2O [periplasm]
   Genes: WP_029004192.1 or WP_029004216.1 or WP_029005647.1 (can also be spontaneous)

40. Hydrogen transport via diffusion (extracellular to periplasm)
   H2 [extracellular space] <-> H2 [periplasm]
   Genes: WP_029004216.1

41. Mercury (Hg+2) transport via diffusion (extracellular to periplasm)
   Hg2+ [extracellular space] <-> Hg2+ [periplasm]

42. L-histidine transport via diffusion (extracellular to periplasm)
   L-Histidine [extracellular space] <-> L-Histidine [periplasm]

43. 3-(3-hydroxyphenyl)propionate transport via diffusion (extracellular to periplasm)
   3-(3-hydroxy-phenyl)propionate [extracellular space] <-> 3-(3-hydroxy-phenyl)propionate [periplasm]

44. Proton transport via diffusion (extracellular to periplasm)
   H+ [extracellular space] <-> H+ [periplasm]
   Genes: WP_029004216.1

45. Hypoxanthine transport via diffusion (extracellular to periplasm)
   Hypoxanthine [extracellular space] <-> Hypoxanthine [periplasm]
   Genes: WP_029004216.1

46. Citrate transport via diffusion extracellular to periplasm
   Isocitrate [extracellular space] <-> Isocitrate [periplasm]

47. L-isoleucine transport via diffusion (extracellular to periplasm)
   L-Isoleucine [extracellular space] <-> L-Isoleucine [periplasm]
   Genes: WP_029004216.1

48. Isethionate transport via diffusion (extracellular to periplasm)
   Isethionic acid [extracellular space] <-> Isethionic acid [periplasm]
   Genes: WP_029004216.1

49. Potassium transport via diffusion (extracellular to periplasm)
   Potassium [extracellular space] <-> Potassium [periplasm]
   Genes: WP_029004216.1

50. L-leucine transport via diffusion (extracellular to periplasm)
   L-Leucine [extracellular space] <-> L-Leucine [periplasm]
   Genes: WP_029004216.1

51. L-lactate transport via diffusion (extracellular to periplasm)
   L-Lactate [extracellular space] <-> L-Lactate [periplasm]

52. L-lysine transport via diffusion (extracellular to periplasm)
   L-Lysine [extracellular space] <-> L-Lysine [periplasm]
   Genes: WP_029004216.1

53. D-Malate transport via diffusion (extracellular to periplasm)
   D-Malate [extracellular space] <-> D-Malate [periplasm]

54. Methanol transport via diffusion (extracellular to periplasm)
   Methanol [extracellular space] <-> Methanol [periplasm]
   Genes: WP_029004216.1

55. L-methionine transport via diffusion (extracellular to periplasm)
   L-Methionine [extracellular space] <-> L-Methionine [periplasm]

56. Magnesium (Mg+2) transport via diffusion (extracellular to periplasm)
   Magnesium [extracellular space] <-> Magnesium [periplasm]
   Genes: WP_029004216.1

57. Manganese (Mn+2) transport via diffusion (extracellular to periplasm)
   Mn2+ [extracellular space] <-> Mn2+ [periplasm]
   Genes: WP_029004216.1

58. Molybdate transport via diffusion (extracellular to periplasm)
   Molybdate [extracellular space] <-> Molybdate [periplasm]
   Genes: WP_029004216.1

59. Methanesulfonate transport via diffusion (extracellular to periplasm)
   Methanesulfonate [extracellular space] <-> Methanesulfonate [periplasm]
   Genes: WP_029004216.1

60. Sodium transport via diffusion (extracellular to periplasm)
   Sodium [extracellular space] <-> Sodium [periplasm]
   Genes: WP_029004216.1

61. Ammonia transport via diffusion (extracellular to periplasm)
   Ammonium [extracellular space] <-> Ammonium [periplasm]
   Genes: WP_029004216.1 (can also be spontaneous)

62. Nickel transport via diffusion (extracellular to periplasm)
   Nickel [extracellular space] <-> Nickel [periplasm]
   Genes: WP_029004216.1

63. Nitrite transport via diffusion (extracellular to periplasm)
   Nitrite [extracellular space] <-> Nitrite [periplasm]
   Genes: WP_029004216.1

64. Nitrate transport via diffusion (extracellular to periplasm)
   Nitrate [extracellular space] <-> Nitrate [periplasm]
   Genes: WP_029004216.1

65. Oxaloacetate transport via diffusion extracellular to periplasm, EC 5.3.2.2
   Oxaloacetate [extracellular space] <-> Oxaloacetate [periplasm]

66. Octanoate transport via diffusion (extracellular to periplasm)
   Octanoate (n-C8:0) [extracellular space] <-> Octanoate (n-C8:0) [periplasm]

67. Orotate transport via diffusion (extracellular to periplasm)
   Orotate [extracellular space] <-> Orotate [periplasm]

68. L-phenylalanine transport via diffusion (extracellular to periplasm)
   L-Phenylalanine [extracellular space] <-> L-Phenylalanine [periplasm]

69. Phosphate transport via diffusion (extracellular to periplasm)
   Phosphate [extracellular space] <-> Phosphate [periplasm]
   Genes: WP_029004216.1

70. Propionate transport via diffusion
   Propionate (n-C3:0) [extracellular space] <-> Propionate (n-C3:0) [periplasm]
   Genes: WP_029004216.1

71. 3-phenylpropionate transport via diffusion (extracellular to periplasm)
   Phenylpropanoate [extracellular space] <-> Phenylpropanoate [periplasm]

72. L-Prolinylglycine transport via diffusion (extracellular to periplasm)
   L-Prolinylglycine [extracellular space] <-> L-Prolinylglycine [periplasm]

73. Pyruvate transport via diffusion (extracellular to periplasm)
   Pyruvate [extracellular space] <-> Pyruvate [periplasm]
   Genes: WP_029004216.1

74. Shikimate transport via diffusion (extracellular to periplasm)
   Shikimate [extracellular space] <-> Shikimate [periplasm]

75. Sulfite transport via diffusion (extracellular to periplasm)
   Sulfite [extracellular space] <-> Sulfite [periplasm]
   Genes: WP_029004216.1

76. Sulfate transport via diffusion (extracellular to periplasm)
   Sulfate [extracellular space] <-> Sulfate [periplasm]
   Genes: WP_029004216.1

77. Succinate transport via diffusion (extracellular to periplasm)
   Succinate [extracellular space] <-> Succinate [periplasm]

78. Sulfoaceate transport via diffusion (extracellular to periplasm)
   Sulfoacetate [extracellular space] <-> Sulfoacetate [periplasm]
   Genes: WP_029004216.1

79. D-tartrate transport via diffusion (extracellular to periplasm)
   D-tartrate [extracellular space] <-> D-tartrate [periplasm]

80. Taurine transport via diffusion (extracellular to periplasm)
   Taurine [extracellular space] <-> Taurine [periplasm]
   Genes: WP_029004216.1

81. Thiosulfate transport via diffusion (extracellular to periplasm)
   Thiosulfate [extracellular space] <-> Thiosulfate [periplasm]
   Genes: WP_029004216.1

82. L-valine transport via diffusion (extracellular to periplasm)
   L-Valine [extracellular space] <-> L-Valine [periplasm]
   Genes: WP_029004216.1

83. Zinc (Zn+2) transport via diffusion (extracellular to periplasm)
   Zinc [extracellular space] <-> Zinc [periplasm]
   Genes: WP_029004216.1

Genes: WP_029004216.1, WP_029004192.1, WP_029005647.1